miR-targeted genes in muscle cell
Organism: Rattus norvegicus. WikiPathways WP2005.
This pathway was inferred from Homo sapiens pathway WP2005.gpml (WP2005_r135702) with a 93.0% conversion rate.
Classified as: microRNA pathway; muscle cell

This cataloge pathway was created using the database from "http://diana.cslab.ece.ntua.gr/tarbase/" with exclusions based on evidance type. This pathway only incldes miR targeted genes expressed in Muscle cells. This pathway is meant for data mapping.

Steps of the pathway (the order is not curated; it follows the arrows of the diagram):
1. (MIR16-1, Mir16 (Mir16-2)) -> (ZNF622 (Zfp622l1), Arhgdia, Cacna2d1, Egfr, Panx1, Fndc3b, Ppif, Hyal3, Chordc1, Tmem109, Bcl2, Shoc2, Kpna3, Lamtor5, Sptlc1, Txn2, Hmox1, AABR07011698.1, Ifrd1, Galnt7, Ube4a, Naa15, Gpam, Tpm3, Snx15, Eif4e, Gstm4, Gfm1, Atg9a, Pisd, Rft1, Tf, Phldb2, Sec24a, Plk1, Slc38a1, Lamtor3, Pafah1b2, Gnl3l, Slc38a5, Tmem43, Lamc1, Ipo4, Fgf2, Abhd10, Gfpt1, Slc12a2, Notch2, Mrpl20, Igf2r, CDK5RAP1, Acp2, Rtn4, Napg, Itga2, Luzp1, Ca12, Rars1, Tppp3, Rab30)
2. (Mir1b (Mir1a-1), MIR1-2) -> (Picalm, Dhx15, Wdfy1, Nelfcd, Pola2, Ehmt1, Mthfd2, SH3BGRL3, Nrp1, Kcnq1, Ash2l, Syne1, Ptprf, Atp6v0a1, Gak, Tpm3, Rft1, Itgb4, Notch2, Tpm4, Cpox, Gja1, Srsf9, Pdlim7, Hacd3, G6PD, Uhrf1, Met, Tpm2, Gpd2, Ptbp2, Dnajb1, Csrp1, Mov10, Thbs1, Tpm1, Hdac4, Sfxn1, Ap3d1, Lrp1, Coro1c, Wdr11, Mrc2, Ehmt2, Cand1, Arid1a, Ssna1, Anp32b, Pwp1, Lrrc8a, Ywhaq, PTMA, Snx6, Ap3b1, Coil, KIAA1618, Cdcp1, Slc25a1, Ctsc, Egfr, Ppib, Adar, Anpep, Axl, Arcn1, AABR07059877.1 (Gnpnat1-ps1), Arf4)
3. (Mir101a, Mir101-2) -> Ezh2
4. Mir125a -> (Erbb2, Erbb3)
5. Mir155 -> (Gna13, Fmnl2, Cbfb, Rab6a, Atp6v1c1, Pdlim5, CTNNB1, Nt5e, Ube2j1, Rai14, Myo10, Sdcbp, Cldn1, Amigo2, Txnrd1, Hsd17b12, CYP51A1, Mettl7a (Tmt1a), Tm6sf1, Brpf3, Cul4b, Wdfy1, Ptprj, Syne2, Hsdl1, Rab27b, Snap29, Far1, Pde3a, Rab34, Myo1e, Dnajb1, Tp53inp1, Picalm, Ankfy1, Pole4, BET1, Lclat1, Bach1, AABR07058934.1, Lpl, Sypl1, Rcn2, Met, Cebpb, Prkci, Dsg2, Mpzl1, Podxl, Tram1, Pkn2, AABR07004112.1, Scamp1, Cdk5rap3, Sh3bp4, Rheb, Dhx40)
6. MIR141 -> Clock
7. Mir30a -> (Tmed10, CPNE8 (Cpne8l1), Slc4a7, Anpep, Stx7, Napg, Sypl1, Slc7a11, Tmem87a, Ncl (Nucleolin), Mbnl1, Tmed7, Uap1, Tmed2, Cbfb, Nt5e, Atp2a2, Sec62, Dock7, Lmnb2, Tnfrsf22, Chd1, Rad23b, Gpd2, Rab27b, Ptpa, Slc12a4, Ppp3ca, Sec23a, Cdcp1, Nucb1, Nceh1, Poglut3, Pafah1b2, ELMOD2, Rbms1, Frg1, Strn, Pgm1, Met, Galnt1, Tnfaip2, Nufip2, Slc38a1, Galnt7, Tmem41b, Slc9a3r2 (Nherf2), Ltn1, P4ha2, Ifrd1, Slc4a10, Tmed3, Myo10, Cnot9, Wnt5a, Atrx, Slc38a2, Itga2)
8. (Mir181b1, Mir181b2) -> (Vsnl1, Gria2)
9. Mir206 -> (Esr1, Fstl1, Gja1)
10. MIRLET7B -> (Scyl1, Tpm2, Gak, Slc25a32, Ciao2a, Ifrd1, Slc38a1, Spryd4, Rdh10, Sypl1, Slc25a24, ATAD3B, Igf2bp1, Thbs1, Coil)
11. (Mirlet7c1 (Mirlet7c-1), Mirlet7a1, MIRLET7A2, MIRLET7A3, MIRLET7B, Mirlet7d, MIRLET7E, Mirlet7f1, Mirlet7f2, Mirlet7g) -> (Capg, AABR07053516.1 (Snap23), Spryd4, Rdh10, Rhog, Ifrd1, MGC109340 (Arxes2), Carhsp1, Igf2bp1, Nedd4, Hmga1, Ttc9c, Pxdn, MARS2, Fndc3a, Gemin7l1, Pold2, Anapc1, Vps39, Grpel2, AABR07025818.1, Uhrf1, Aarsd1, Ipo4, KRAS, Tyms, Pgrmc1, ATAD3B, Slc25a24, Mtrr, Slc25a13, Nxn, Dock5, Commd9, Csde1, Slc1a4, Atp6v0a1, Fads2, Chmp2a, Ppp1r7, Cdkal1, Slc25a32, Thbs1, Polr2c, Scyl1, Mrps24, Ciao2a, Cdipt, Csnk1d)
12. Mir23a -> Cxcl12
13. MIR29C -> (Sparc, Srsf10, Col1a2, Col3a1, Tdg, Col1a1, Lamc1, Dnmt3a)
14. Mir23b -> Notch1
15. Mir143 -> (Mapk12, Mapk7)
16. MIR106A -> (Cdkn1a, Rb1, Arid4b, Hipk3, Mylip)
17. (Mir129-1, Mir129-2) -> (Camta1, Ago3)
18. Mir20a -> Tgfbr2
19. (MIR199A1, Mir199a2) -> Met
20. (MIR24-1, MIR24-2) -> (Mapk14, Acvr1b, Notch1)
21. Mir30a -> (Ccn1, Wdr82, Vezt, Thbs1, Slc7a6, Cdk6)
22. Mir145 -> Irs1
23. MIR20B -> (Arid4b, Cdkn1a, Hipk3, Mylip)
24. MIR199B -> Lamc2
25. (Mir130a, MIR130B) -> Csf1
26. Mir106b -> Cdkn1a
27. (Mir26a (Mir26a1), Mir26a-2) -> Ezh2
28. (MIR15A, Mir15b) -> (Bcl2, Dmtf1)
29. MIR19B2 -> (Hipk3, Mylip)
30. (Mirlet7a1, MIRLET7A2, MIRLET7A3) -> (Nf2, Ccnd1, Mtpn)
31. Mir107 -> (Bace1, Nfia)
32. (Mir34a, Mir34b, Mir34c) -> Notch1
33. (Mir133b, Mir3582) -> (Ptbp2, Srf, Erg)
34. Mir21 -> (Tpm1, Pdcd4)
35. Mir27b -> (Notch1, Cyp1b1)
36. Mir15b -> Bcl2
37. Mir1b (Mir1a-1) -> G6PD
38. MIR122 -> Ccng1
39. Mir34a -> (E2f3, Ccnd1, Cdk6)
40. Mir221 -> (Cdkn1b, Kit)
41. MIR29A -> (Dnmt3a, Bace1)
42. Mirlet7g -> Igf2bp1
43. Mir17 -> (Necab3, Ncoa3, Cdkn1a)
44. (Mir20a, MIR20B) -> Necab3
45. Mir3582 -> PKM2
46. (MIR124-1, Mir124-2, Mir124-3) -> (Cd164, Mtpn, Acaa2, Mapk14, Magt1, Raver2, ATP6V0E (Atp6v0e1), Rdh10, Lamc1, Serp1)
47. Mir295-2 -> Cdkn1a
48. Mir222 -> (Kit, Cdkn1b)
49. (Mir29b1, Mir29b2) -> (Mcl1, Dnmt3a)
50. MIR200A -> Zeb1
51. Mir133b -> PKM2
52. Mir92a2 -> (Mylip, Hipk3)
53. Mir375 -> (Adipor2, C1qbp, Mtpn, Usp1)
54. Mir223 -> Nfia
55. Mir200b -> Zeb1
56. Mir29b1 -> Bace1
57. Mir140 -> Hdac4
58. (MIR9-1, MIR9-2, MIR9-3) -> Bace1
59. Mir3575 -> Zeb1
60. Mir3557 -> Tusc2
61. (Mir23a, Mir23b) -> Hes1
62. MIR520H -> Abcg3l2

Gene products (399): Gna13, Tmed10, Capg, Cpne8l1, Slc4a7, Picalm, Anpep, Mapk12, Tusc2, Zfp622l1, Arhgdia, Snap23, Cacna2d1, Fmnl2, Spryd4, Egfr, Stx7, Dhx15, Panx1, Napg, Rdh10, Sypl1, Wdfy1, Nelfcd, Cd164, Met, Pola2, Bace1, Fndc3b, Cbfb, Rab6a, Scyl1, Kit, Ppif, Slc7a11, E2f3, Atp6v1c1, Tmem87a, Nucleolin, Hdac4, Rhog, Sparc, Mcl1, Arid4b, Ifrd1, Ehmt1, Pdlim5, CTNNB1, Srsf10, Arxes2, Irs1, Mbnl1, Tmed7, Mthfd2, Nt5e, Sh3bgrl3, Hyal3, Uap1, Tmed2, Carhsp1, Chordc1, Nrp1, Esr1, Kcnq1, Ube2j1, Igf2bp1, Tpm2, Adipor2, Rai14, Tmem109, Ccn1, Ash2l, Atp2a2, Mapk14, Sec62, Myo10, Col1a2, Dock7, Bcl2, Syne1, Cdkn1b, Nedd4, Shoc2, Ptprf, Atp6v0a1, Gak, Dnmt3a, Hmga1, Erbb2, Sdcbp, Cldn1, Lmnb2, Ttc9c, Pxdn, Mtpn, Tnfrsf22, Tpm3, Rft1, Mars2, Itgb4, Fndc3a, Notch2, Tpm4, Cpox, Gemin7l1, Pold2, Cdkn1a, Anapc1, Ptbp2, Kpna3, Nf2, Chd1, Rad23b, Amigo2, Gja1, Hipk3, Nfia, Txnrd1, Slc25a32, Col3a1, Gpd2, Srf, Hsd17b12, Srsf9, Cyp51, Clock, Vsnl1, Vps39, Rab27b, Ciao2a, Pdlim7, Notch1, Hacd3, Grpel2, Dmtf1, Lamc2, G6pd, AABR07025818.1, Ptpa, Uhrf1, Tmt1a, Lamtor5, Sptlc1, Tdg, Acaa2, Slc12a4, Txn2, Hmox1, Aarsd1, Wdr82, Necab3, Ppp3ca, Slc38a1, Tm6sf1, AABR07011698.1, Brpf3, Sec23a, Cdcp1, Dnajb1, Cul4b, Csrp1, Galnt7, Ptprj, Ube4a, Syne2, Slc25a24, Mapk7, Hsdl1, Mov10, Naa15, Nucb1, Vezt, Ncoa3, Fstl1, Thbs1, Zeb1, C1qbp, Gpam, Mylip, Snap29, Nceh1, Far1, Erg, Poglut3, Tpm1, Sfxn1, Ipo4, Snx15, Magt1, Eif4e, Ap3d1, Gstm4, Lrp1, Raver2, Gfm1, Camta1, Ezh2, Ago3, Pde3a, Pafah1b2, Atg9a, Hes1, Elmod2, Coro1c, Pisd, Rbms1, Rab34, Kras, Wdr11, Frg1, Erbb3, Mrc2, Ehmt2, Strn, Cand1, Pgm1, Tyms, Pgrmc1, Arid1a, Tf, Ssna1, Myo1e, Galnt1, Anp32b, Phldb2, Pwp1, Csf1, Mtrr, Acvr1b, Lrrc8a, Sec24a, PKM2, Tnfaip2, Gria2, Ywhaq, Nufip2, Slc25a13, Atp6v0e1, Plk1, Tp53inp1, Nxn, Rb1, Tmem41b, Col1a1, Lamtor3, Gnl3l, Slc38a5, Ptma, Ankfy1, Dock5, Pole4, Tmem43, Nherf2, Bet1, Lamc1, Slc7a6, Ltn1, Snx6, Ap3b1, Commd9, Ccnd1, Fgf2, Lclat1, Csde1, Coil, Bach1, Slc1a4, AABR07058934.1, Serp1, Lpl, P4ha2, Cdk6, Abhd10, Slc4a10, Tmed3, Slc25a1, Fads2, Abcg3l2, Cnot9, Rcn2, Gfpt1, Chmp2a, Ppp1r7, Slc12a2, Mrpl20, Cebpb, Igf2r, Ctsc, Cdkal1, CDK5RAP1, Polr2c, Cyp1b1, Cxcl12, Tgfbr2, Prkci, Pdcd4, Dsg2, Mrps24, Acp2, Mpzl1, Rtn4, Podxl, Ppib, Wnt5a, Tram1, Pkn2, Adar, AABR07004112.1, Usp1, Itga2, Ccng1, Luzp1, Cdipt, Axl, Scamp1, Atrx, Slc38a2, Ca12, Cdk5rap3, Arcn1, Csnk1d, Rars1, Tppp3, Sh3bp4, Rab30, Gnpnat1-ps1, Rheb, Dhx40, Arf4, Mirlet7a1, Mirlet7g, Mirlet7b, Mirlet7c-1, Mirlet7d, Mirlet7e, Mirlet7f1, Mirlet7f2, Mir155, Mir16-2, Mir1a-1, Mir30a, Mir101a, Mir101-2, Mir106a, Mir106b, Mir107, Mir122, Mir124-1, Mir124-2, Mir124-3, Mir15b, Mir17, Mir133b, Mir125a, Mir129-1, Mir129-2, Mir130a, Mir130b, Mir3582, Mir140, Mir141, Mir143, Mir145, Mir15a, Mir181b1, Mir181b2, Mir199a2, Mir19b2, Mir20a, Mir20b, Mir200a, Mir200b, Mir3575, Mir21, Mir221, Mir222, Mir223, Mir23a, Mir23b, Mir206, Mir29b1, Mir29b2, Mir29a, Mir26a1, Mir26a-2, Mir24-1, Mir24-2, Mir27b, Mir29c, Mir34a, Mir34b,
Mir34c, Mir295-2, Mir375, Mir92a2, Mir3557, Mir9-1, Mir9-2, Mir9-3

References:
- Skoufos G et al. (2024) TarBase-v9.0 extends experimentally supported miRNA-gene interactions to cell-types and virally encoded miRNAs. Nucleic Acids Res. PMID 37986224